Fatty acid beta-oxidation in Vibrio ezurae NBRC 102218

Class: Lipid metabolism. Proteins placed by automatic annotation (unreviewed entries).

Member: long-chain-acyl-CoA dehydrogenase (EC 1.3.8.8); medium-chain acyl-CoA dehydrogenase (EC 1.3.8.7). Genes: fadE (VEZ01S_01_00940, U3AX66), fadE (VEZ01S_08_02010, U3AZK3)
  a long-chain 2,3-saturated fatty acyl-CoA + oxidized [electron-transfer flavoprotein] + H(+) = a long-chain (2E)-enoyl-CoA + reduced [electron-transfer flavoprotein] [RHEA:17721]
  a medium-chain 2,3-saturated fatty acyl-CoA + oxidized [electron-transfer flavoprotein] + H(+) = a medium-chain (2E)-enoyl-CoA + reduced [electron-transfer flavoprotein] [RHEA:14477]
Member: acetyl-CoA C-acyltransferase (EC 2.3.1.16). Genes: fadA (VEZ01S_50_00050, U3CIT9)
  an acyl-CoA + acetyl-CoA = a 3-oxoacyl-CoA + CoA [RHEA:21564]
Member: 3-hydroxyacyl-CoA dehydrogenase (EC 1.1.1.35). Genes: fadJ (VEZ01S_07_00910, U3CC80), fadB (VEZ01S_50_00040, U3CTS8)
  a (3S)-3-hydroxyacyl-CoA + NAD(+) = a 3-oxoacyl-CoA + NADH + H(+) [RHEA:22432]
